One subsystem of KBase model GCF_000223905.1, a genome-scale metabolic model of Haloarcula hispanica ATCC 33960: 3 reactions and 1 gene.
The model file names no subsystems; reactions are grouped by the subsystem or pathway that their identifiers have in BiGG, VMH, KEGG or MetaCyc, so a group may be only a fragment of its pathway.

reaction | equation | compartment | EC | gene rule | PMID
Geranylgeranyl-diphosphate:geranylgeranyl-diphosphate geranylgeranyltransferase | 2 Geranylgeranyl diphosphate → PPi + H+ + Prephytoene diphosphate | cytosol | 2.5.1.32, 2.5.1.99 | HAH_RS12450 | -
prephytoene diphosphate:geranylgeranyl-diphosphate geranylgeranyltransferase | Prephytoene diphosphate → PPi + H+ + 15-cis-Phytoene | cytosol | 2.5.1.32 | HAH_RS12450 | -
prephytoene diphosphate:geranylgeranyl-diphosphate geranylgeranyltransferase | Prephytoene diphosphate → PPi + H+ + Phytoene | cytosol | 2.5.1.32 | HAH_RS12450 | -

Subsystem: Carotenoid biosynthesis